# External stimuli response > temperature > cold response > cold-responsive mRNA chaperone (CSD)

Organism: Magnolia biondii
Source: MapMan bin assignment (PLAZA 5.0)

Genes assigned to this bin (7):
- MBI07_g00475_MAGBIO
- MBI15_g46597_MAGBIO
- MBI04_g22608_MAGBIO
- MBI18_g24218_MAGBIO
- MBI05_g05279_MAGBIO
- MBI14_g04427_MAGBIO
- MBI15_g02684_MAGBIO

Identifier: 26.4.3.2
Parent bin: External stimuli response > temperature > cold response
